Two-component system - Candidatus Planktophila limnetica
KEGG pathway plim02020
Organism: Candidatus Planktophila limnetica (Prokaryotes > Bacteria > Actinomycetota > Planktophila)
Projected from a reference pathway through KEGG orthologs, so not all of it need apply to this organism.
Class: Environmental Information Processing > Signal transduction

[Interactions and regulation (reference wiring, genes placed by orthology)]
  Orthophosphate is linked to PHILAsVB114_00690 [senX3] (relation type not given).
  PHILAsVB114_00690 [senX3] activates PHILAsVB114_00695 [regX3] by phosphorylation.
  PHILAsVB114_00695 [regX3] induces expression of PHILAsVB114_02070 [pstS] and PHILAsVB114_00690 [senX3].
  Bacitracin/Ramoplanin A2/Vancomycin is linked to PHILAsVB114_02830 [liaS] (relation type not given).
  PHILAsVB114_01880 [mtrB] activates PHILAsVB114_01875 [mtrA] by phosphorylation.
  PHILAsVB114_01875 [mtrA] induces expression of PHILAsVB114_00005 [dnaA].

[Genes]
  PHILAsVB114_00690: two-component system, OmpR family, sensor histidine kinase SenX3 [K07768; EC 2.7.13.3]
  PHILAsVB114_00695: two-component system, OmpR family, response regulator RegX3 [K07776]
  PHILAsVB114_02070: phosphate transport system substrate-binding protein [K02040]
  PHILAsVB114_04525: trypsin-like serine protease [K04771; EC 3.4.21.107]
  PHILAsVB114_03815: cytochrome c oxidase assembly protein subunit 15 [K02259; EC 1.17.99.9]
  PHILAsVB114_05335: putative serine protease PepD [K08372; EC 3.4.21.-]
  PHILAsVB114_01740: putative serine protease PepD [K08372; EC 3.4.21.-]
  PHILAsVB114_01880: two-component system, OmpR family, sensor histidine kinase MtrB [K07654; EC 2.7.13.3]
  PHILAsVB114_01875: two-component system, OmpR family, response regulator MtrA [K07670]
  PHILAsVB114_00005: chromosomal replication initiator protein [K02313]
  PHILAsVB114_00260: D-alanyl-D-alanine carboxypeptidase [K07260; EC 3.4.17.14]
  PHILAsVB114_00300: malate dehydrogenase (oxaloacetate-decarboxylating) [K00027; EC 1.1.1.38]
  PHILAsVB114_02830: histidine kinase [K11617; EC 2.7.13.3]
  PHILAsVB114_02640: nitrogen regulatory protein P-II 1 [K04751]
  PHILAsVB114_02690: glutamine synthetase [K01915; EC 6.3.1.2]
  PHILAsVB114_02910: glutamine synthetase [K01915; EC 6.3.1.2]
  PHILAsVB114_05420: glutamine synthetase [K01915; EC 6.3.1.2]
  PHILAsVB114_00380: CRP/FNR family transcriptional regulator, anaerobic regulatory protein [K10914]
